Chlorella Ohadii GEM (fayazsoleymani/c_ohadii_GEM): TCA cycle V (2-oxoglutarate:ferredoxin oxidoreductase)
Organism: Chlorella ohadii
9 reactions and 22 genes.

- acetyl-CoA + glyoxylate + H2O → coenzyme A + (S)-malate + H+ in the cytoplasm. malate synthase A;Malate synthase G GlcB;malate synthase G (EC 2.3.3.9), encoded by KAI7842680.1 or KAI7842679.1 or KAI7843294.1 or KAI7843295.1 or KAI7843968.1. KEGG R00472.
- (S)-malate + NAD+ → NADH + H+ + oxaloacetate in the cytoplasm. malate dehydrogenase;malate dehydrogenase (NAD-linked);malate dehydrogenase (NAD)_cytoplasm (EC 1.1.1.37), encoded by KAI7836927.1 or (KAI7836254.1 and KAI7845353.1) or KAI7845195.1. KEGG R00342.
- D-threo-isocitrate → cis-aconitate + H2O in the mitochondrion. D-threo-isocitrate hydro-lyase (cis-aconitate-forming);aconitate hydratase;aconitase, encoded by KAI7840319.1. KEGG R01900.
- cis-aconitate + H2O → citrate in the mitochondrion. citrate dehydratase;aconitase;aconitate hydratase;citrate hydro-lyase;citrate hydro-lyase (cis-aconitate-forming);Cytoplasmic aconitate hydratase, encoded by KAI7840319.1. KEGG R01325.
- ADP + phosphate + succinyl-CoA → ATP + coenzyme A + succinate in the mitochondrion. succinyl-CoA synthetase;succinyl-CoA ligase;succinate-CoA ligase;succinyl-CoA synthetase (ADP-forming);Succinyl-CoA ligase (EC 6.2.1.5), encoded by KAI7836378.1 and KAI7836379.1 and KAI7839672.1. KEGG R00405.
- succinate + ETR-Quinones → fumarate + ETR-Quinols in the mitochondrion. succinate dehydrogenase (quinone) (EC 1.3.5.1), encoded by KAI7835908.1.
- H2O + fumarate → (S)-malate in the mitochondrion. fumarase;fumarase B;fumarate hydratase;fumarase C;fumarase A (EC 4.2.1.2), encoded by KAI7836418.1. KEGG R01082.
- 2-oxoglutarate + CO2 + NADPH → NADP+ + D-threo-isocitrate in the cytoplasm. NADP+-dependent isocitrate dehydrogenase;NADP-dependent isocitrate dehydrogenase (EC 1.1.1.42), encoded by KAI7835418.1. KEGG R00267.
- oxaloacetate + H2O + acetyl-CoA → citrate + H+ + coenzyme A in the mitochondrion. citrate synthase (EC 2.3.3.3, 2.3.3.16, 2.3.3.1), encoded by KAI7838692.1 or KAI7839387.1 or KAI7838041.1 or KAI7838691.1 or KAI7837259.1 or KAI7838690.1. KEGG R00351. Closed in the default model.

Genes: KAI7842680.1, KAI7842679.1, KAI7843294.1, KAI7843295.1, KAI7843968.1, KAI7835908.1, KAI7836927.1, KAI7836254.1, KAI7845353.1, KAI7845195.1, KAI7840319.1, KAI7836418.1, KAI7836378.1, KAI7836379.1, KAI7839672.1, KAI7835418.1, KAI7838692.1, KAI7839387.1, KAI7838041.1, KAI7838691.1, KAI7837259.1, KAI7838690.1